Lipoprotein biosynthesis (diacylglyceryl transfer) in Mesoflavibacter zeaxanthinifaciens subsp. sabulilitoris

Class: Protein modification. Proteins placed by automatic annotation (unreviewed entries).

Member: phosphatidylglycerol--prolipoprotein diacylglyceryl transferase (EC 2.5.1.145). Genes: lgt (C7H61_02490, A0A2T1NMG3)
  L-cysteinyl-[prolipoprotein] + a 1,2-diacyl-sn-glycero-3-phospho-(1'-sn-glycerol) = an S-1,2-diacyl-sn-glyceryl-L-cysteinyl-[prolipoprotein] + sn-glycerol 1-phosphate + H(+) [RHEA:56712]
